A KEGG organism pathway
Organism: Erysipelothrix enhydrae (Prokaryotes > Bacteria > other Bacillota > Erysipelothrix)
Genes are placed on KEGG's reference pathway by orthology. The organism may not use every step.
Only part of this genome's gene assignments is listed here.

[Reaction sequence 1 (genes listed for only part of it)]
Step 1: Tetrahydrofolate <=> 5,10-Methylenetetrahydrofolate. 5,10-Methylenetetrahydrofolate + Glycine + H2O <=> Tetrahydrofolate + L-Serine (R00945, EC 2.1.2.1). Catalysed by glycine hydroxymethyltransferase: glyA (LLS04_02795).
Step 2: 5,10-Methylenetetrahydrofolate <=> 5,10-Methenyltetrahydrofolate. 5,10-Methylenetetrahydrofolate + NADP+ <=> 5,10-Methenyltetrahydrofolate + NADPH (R01220, EC 1.5.1.5). Catalysed by methylenetetrahydrofolate dehydrogenase (NADP+) / methenyltetrahydrofolate cyclohydrolase: folD (LLS04_02985).
Step 3: 5,10-Methenyltetrahydrofolate <=> 10-Formyltetrahydrofolate. 5,10-Methenyltetrahydrofolate + H2O <=> 10-Formyltetrahydrofolate + H+ (R01655, EC 3.5.4.9). Catalysed by methylenetetrahydrofolate dehydrogenase (NADP+) / methenyltetrahydrofolate cyclohydrolase: folD.
Step 4: 10-Formyltetrahydrofolate <=> Tetrahydrofolate. Reaction R00943.

[Further reactions]
* L-Methionine => S-Adenosyl-L-methionine. Orthophosphate + Diphosphate + S-Adenosyl-L-methionine <=> ATP + L-Methionine + H2O (R00177, EC 2.5.1.6). Catalysed by S-adenosylmethionine synthetase: metK (LLS04_06120).
* 5,10-Methylenetetrahydrofolate <=> Dihydrofolate. dUMP + 5,10-Methylenetetrahydrofolate <=> Dihydrofolate + dTMP (R02101, EC 2.1.1.45). Catalysed by thymidylate synthase: thyA (LLS04_08210).

[Other genes on the map]
* lpdA (LLS04_01870): dihydrolipoyl dehydrogenase [K00382; EC 1.8.1.4]
* lpdA (LLS04_05580): dihydrolipoyl dehydrogenase [K00382; EC 1.8.1.4]

The pathway described above: One carbon pool by folate - Erysipelothrix enhydrae
KEGG pathway eeh00670
Class: Metabolism > Metabolism of cofactors and vitamins
